KBase model GCF_000186885.1: Folate biosynthesis
Organism: Desulfobulbus propionicus DSM 2032
13 reactions and 7 genes.
The model file names no subsystems; reactions are grouped by the subsystem or pathway that their identifiers have in BiGG, VMH, KEGG or MetaCyc, so a group may be only a fragment of its pathway.

reaction | equation | compartment | EC | gene rule | PMID
rxn01257_c0: chorismate:L-glutamine aminotransferase | L-Glutamine + Chorismate <-> L-Glutamate + ADC | cytosol | 2.6.1.85 | DESPR_RS06995 or DESPR_RS06995 | -
rxn01603_c0: 7,8-dihydropteroate:L-glutamate ligase (ADP-forming) | ATP + L-Glutamate + Dihydropteroate -> ADP + Phosphate + H+ + Dihydrofolate | cytosol | 6.3.2.12, 6.3.2.17 | DESPR_RS07795 | -
rxn00689_c0: Tetrahydrofolate:L-glutamate gamma-ligase (ADP-forming) | ATP + L-Glutamate + Tetrahydrofolate -> ADP + Phosphate + H+ + THF-L-glutamate | cytosol | 6.3.2.17 | DESPR_RS07795 | -
rxn03841_c0: 4-amino-4-deoxychorismate pyruvate-lyase | ADC -> Pyruvate + H+ + ABEE | cytosol | 4.1.3.38 | - | -
rxn02201_c0: 2-amino-4-hydroxy-6-hydroxymethyl-7,8-dihydropteridine-diphosphate:4-aminobenzoate 2-amino-4-hydroxydihydropteridine-6-methenyltransferase | ABEE + 2-Amino-4-hydroxy-6-hydroxymethyl-7-8-dihydropteridinediphosphate -> PPi + H+ + Dihydropteroate | cytosol | 2.5.1.15 | DESPR_RS04610 | -
rxn02200_c0: 2-amino-4-hydroxy-6-hydroxymethyl-7,8-dihydropteridine:4-aminobenzoate 2-amino-4-hydroxydihydropteridine-6-methenyltransferase | ABEE + 6-hydroxymethyl dihydropterin <-> H2O + Dihydropteroate | cytosol | 2.5.1.15 | DESPR_RS04610 | -
rxn00302_c0: GTP 8,9-hydrolase | H2O + GTP -> Formamidopyrimidine nucleoside triphosphate | cytosol | 3.5.4.16 | DESPR_RS09805 and DESPR_RS14200 | -
rxn03419_c0: formamidopyrimidine nucleoside triphosphate amidohydrolase | H2O + Formamidopyrimidine nucleoside triphosphate <-> Formate + H+ + 2,5-Diaminopyrimidine nucleoside triphosphate | cytosol | 3.5.4.16 | DESPR_RS09805 and DESPR_RS14200 | -
rxn03421_c0: 2,5-Diaminopyrimidine nucleoside triphosphate mutase | 2,5-Diaminopyrimidine nucleoside triphosphate <-> 2,5-Diamino-6-(5'-triphosphoryl-3',4'-trihydroxy-2'-oxopentyl)- amino-4-oxopyrimidine | cytosol | 3.5.4.16 | DESPR_RS09805 and DESPR_RS14200 | -
rxn03174_c0: 2-Amino-4-hydroxy-6-(erythro-1,2,3-trihydroxypropyl) dihydropteridine triphosphate hydrolase | 2,5-Diamino-6-(5'-triphosphoryl-3',4'-trihydroxy-2'-oxopentyl)- amino-4-oxopyrimidine -> H2O + 7,8-Dihydroneopterin 3'-triphosphate | cytosol | 3.5.4.16 | DESPR_RS09805 and DESPR_RS14200 | -
rxn03167_c0: 2-Amino-4-hydroxy-6-(erythro-1,2,3-trihydroxypropyl) dihydropteridine triphosphate phosphohydrolase (alkaline optimum) | 3 H2O + 7,8-Dihydroneopterin 3'-triphosphate -> 3 Phosphate + 3 H+ + Dihydroneopterin | cytosol | 3.1.3.1 | DESPR_RS07730 | -
rxn02504_c0: 2-amino-4-hydroxy-6-(D-erythro-1,2,3-trihydroxypropyl)-7,8-dihydropteridine glycolaldehyde-lyase | Dihydroneopterin -> Glycolaldehyde + 6-hydroxymethyl dihydropterin | cytosol | 4.1.2.25 | - | -
rxn02503_c0: ATP:2-amino-4-hydroxy-6-hydroxymethyl-7,8-dihydropteridine 6'-pyrophosphotransferase | ATP + 6-hydroxymethyl dihydropterin <-> AMP + H+ + 2-Amino-4-hydroxy-6-hydroxymethyl-7-8-dihydropteridinediphosphate | cytosol | 2.7.6.3 | DESPR_RS02565 | -

Genes: DESPR_RS04610, DESPR_RS09805, DESPR_RS14200, DESPR_RS02565, DESPR_RS07730, DESPR_RS06995, DESPR_RS07795